Pentose phosphate pathway - Epinephelus fuscoguttatus (brown-marbled grouper)
KEGG pathway efo00030
Organism: Epinephelus fuscoguttatus (brown-marbled grouper) (Eukaryotes > Animals > Fishes > other Teleostei)
Derived from the reference map by orthology, which does not show that the pathway is active here.
Class: Metabolism > Carbohydrate metabolism

The pentose phosphate pathway is a process of glucose turnover that produces NADPH as reducing equivalents and pentoses as essential parts of nucleotides. There are two different phases in the pathway. One is irreversible oxidative phase in which glucose-6P is converted to ribulose-5P by oxidative decarboxylation, and NADPH is generated. The other is reversible non-oxidative phase in which phosphorylated sugars are interconverted to generate xylulose-5P, ribulose-5P, and ribose-5P. Phosphoribosyl pyrophosphate (PRPP) formed from ribose-5P is an activated compound used in the biosynthesis of histidine and purine/pyrimidine nucleotides. This pathway map also shows the Entner-Doudoroff pathway where 6-P-gluconate is dehydrated and then cleaved into pyruvate and glyceraldehyde-3P.

Pentose phosphate pathway (Pentose phosphate cycle) (module M00004, complete in this genome):
1. beta-D-Glucose 6-phosphate => D-Glucono-1,5-lactone 6-phosphate. beta-D-Glucose 6-phosphate + NADP+ <=> D-Glucono-1,5-lactone 6-phosphate + NADPH + H+ (R02736, EC 1.1.1.363, 1.1.1.49). Catalysed by glucose-6-phosphate 1-dehydrogenase: g6pd (125891085), 125891312; hexose-6-phosphate dehydrogenase: h6pd (125898173). Alternatively: beta-D-Glucose 6-phosphate + NAD+ <=> D-Glucono-1,5-lactone 6-phosphate + NADH + H+ (R10907, EC 1.1.1.363). Catalysed by glucose-6-phosphate 1-dehydrogenase: g6pd, 125891312.
2. D-Glucono-1,5-lactone 6-phosphate => 6-Phospho-D-gluconate. D-Glucono-1,5-lactone 6-phosphate + H2O <=> 6-Phospho-D-gluconate (R02035, EC 3.1.1.31). Catalysed by 6-phosphogluconolactonase: pgls (125879789); hexose-6-phosphate dehydrogenase: h6pd.
3. 6-Phospho-D-gluconate => D-Ribulose 5-phosphate. 6-Phospho-D-gluconate + NADP+ <=> D-Ribulose 5-phosphate + CO2 + NADPH + H+ (R01528, EC 1.1.1.44). Catalysed by 6-phosphogluconate dehydrogenase: pgd (125892348). Alternatively: 6-Phospho-D-gluconate + NAD+ <=> D-Ribulose 5-phosphate + CO2 + NADH + H+ (R10221, EC 1.1.1.343). Catalysed by 6-phosphogluconate dehydrogenase: pgd.
4. D-Ribulose 5-phosphate <=> D-Xylulose 5-phosphate (R01529, EC 5.1.3.1). Catalysed by ribulose-phosphate 3-epimerase: rpe (125899995).
5. From the product of step 3: D-Ribulose 5-phosphate <=> D-Ribose 5-phosphate. D-Ribose 5-phosphate <=> D-Ribulose 5-phosphate (R01056, EC 5.3.1.6). Catalysed by ribose 5-phosphate isomerase A: rpia (125900874).
6. D-Ribose 5-phosphate + D-Xylulose 5-phosphate <=> Sedoheptulose 7-phosphate + D-Glyceraldehyde 3-phosphate. Sedoheptulose 7-phosphate + D-Glyceraldehyde 3-phosphate <=> D-Ribose 5-phosphate + D-Xylulose 5-phosphate (R01641, EC 2.2.1.1). Catalysed by transketolase: 125890488, 125891594, tktb (125892385).
7. Sedoheptulose 7-phosphate + D-Glyceraldehyde 3-phosphate <=> D-Erythrose 4-phosphate + D-Fructose 6-phosphate (R08575, EC 2.2.1.2). Catalysed by transaldolase: taldo1 (125900938).
8. D-Erythrose 4-phosphate + D-Xylulose 5-phosphate <=> D-Fructose 6-phosphate + D-Glyceraldehyde 3-phosphate. D-Fructose 6-phosphate + D-Glyceraldehyde 3-phosphate <=> D-Erythrose 4-phosphate + D-Xylulose 5-phosphate (R01067, EC 2.2.1.1). Catalysed by transketolase: 125890488, 125891594, tktb.
9. D-Fructose 6-phosphate <=> alpha-D-Glucose 6-phosphate. alpha-D-Glucose 6-phosphate <=> D-Fructose 6-phosphate (R13199, EC 5.3.1.9). Catalysed by glucose-6-phosphate isomerase: gpia (125887118), gpib (125899443).
10. alpha-D-Glucose 6-phosphate <=> beta-D-Glucose 6-phosphate (R02739, EC 5.3.1.9). Catalysed by glucose-6-phosphate isomerase: gpia, gpib.

Further reactions:
- D-Fructose 6-phosphate => D-Fructose 1,6-bisphosphate. ATP + D-Fructose 6-phosphate <=> ADP + D-Fructose 1,6-bisphosphate (R00756, EC 2.7.1.11). Catalysed by 6-phosphofructokinase 1: pfkpa (125881627), pfkma (125891917), pfkmb (125893003), pfkla (125899496), 125901663.
- D-Fructose 1,6-bisphosphate <=> D-Glyceraldehyde 3-phosphate. D-Fructose 1,6-bisphosphate <=> Glycerone phosphate + D-Glyceraldehyde 3-phosphate (R01068, EC 4.1.2.13). Catalysed by fructose-bisphosphate aldolase, class I: 125878849, aldoab (125880840), aldoca (125889450), aldob (125894545), aldocb (125898109).
- D-Ribose 5-phosphate <=> 5-Phospho-alpha-D-ribose 1-diphosphate. ATP + D-Ribose 5-phosphate <=> AMP + 5-Phospho-alpha-D-ribose 1-diphosphate (R01049, EC 2.7.6.1). Catalysed by ribose-phosphate pyrophosphokinase: 125884740, prps1b (125893994).
- D-Fructose 1,6-bisphosphate => D-Fructose 6-phosphate. D-Fructose 1,6-bisphosphate + H2O <=> D-Fructose 6-phosphate + Orthophosphate (R00762, EC 3.1.3.11). Catalysed by fructose-1,6-bisphosphatase I: 125890130, fbp2 (125890131), fbp1b (125905974).
- alpha-D-Glucose 6-phosphate <=> beta-D-Fructose 6-phosphate (R02740, EC 5.3.1.9). Catalysed by glucose-6-phosphate isomerase: gpia, gpib.
- D-Gluconic acid => 6-Phospho-D-gluconate. ATP + D-Gluconic acid <=> ADP + 6-Phospho-D-gluconate (R01737, EC 2.7.1.12). Catalysed by gluconokinase: 125889783.
- D-Glycerate => 2-Phospho-D-glycerate. D-Glycerate + ATP <=> 2-Phospho-D-glycerate + ADP (R08572, EC 2.7.1.165). Catalysed by glycerate 2-kinase: glyctk (125886420).
- D-Glucono-1,5-lactone => D-Gluconic acid. D-Glucono-1,5-lactone + H2O <=> D-Gluconic acid (R01519, EC 3.1.1.17). Catalysed by gluconolactonase: rgn (125885106).
- D-Ribose <=> D-Ribose 5-phosphate. ATP + D-Ribose <=> ADP + D-Ribose 5-phosphate (R01051, EC 2.7.1.15). Catalysed by ribokinase: rbks (125900749).
- alpha-D-Ribose 1-phosphate <=> D-Ribose 5-phosphate (R01057, EC 5.4.2.2, 5.4.2.7). Catalysed by phosphoglucomutase: pgm1 (125895681), 125902658; phosphoglucomutase / phosphopentomutase: pgm2 (125886457).
- Sedoheptulose => Sedoheptulose 7-phosphate. ATP + Sedoheptulose <=> ADP + Sedoheptulose 7-phosphate (R01844, EC 2.7.1.14). Catalysed by sedoheptulokinase: shpk (125898568).
- 2-Deoxy-D-ribose 1-phosphate <=> 2-Deoxy-D-ribose 5-phosphate (R02749, EC 5.4.2.7). Catalysed by phosphoglucomutase / phosphopentomutase: pgm2.
- 2-Deoxy-D-ribose 5-phosphate <=> D-Glyceraldehyde 3-phosphate. 2-Deoxy-D-ribose 5-phosphate <=> D-Glyceraldehyde 3-phosphate + Acetaldehyde (R01066, EC 4.1.2.4). Catalysed by deoxyribose-phosphate aldolase: dera (125883011).
- Deoxyribose <=> 2-Deoxy-D-ribose 5-phosphate. 2-Deoxy-D-ribose 5-phosphate + ADP <=> Deoxyribose + ATP (R02750, EC 2.7.1.15). Catalysed by ribokinase: rbks.

Compounds on the reference map, across all species:
Pyruvate; D-Glucose; D-Fructose 6-phosphate; D-Ribose 5-phosphate; D-Glyceraldehyde 3-phosphate; 5-Phospho-alpha-D-ribose 1-diphosphate; D-Ribose; 3-Phospho-D-glycerate; D-Glucono-1,5-lactone; D-Ribulose 5-phosphate; 2-Dehydro-3-deoxy-D-gluconate; beta-D-Glucose; D-Xylulose 5-phosphate; D-Gluconic acid; D-Glycerate; D-Erythrose 4-phosphate; 6-Phospho-D-gluconate; D-Fructose 1,6-bisphosphate; D-Glyceraldehyde; alpha-D-Ribose 1-phosphate; 2-Phospho-D-glycerate; alpha-D-Glucose 6-phosphate; 2-Deoxy-D-ribose 1-phosphate; 2-Deoxy-D-ribose 5-phosphate; D-Ribose 1,5-bisphosphate; beta-D-Glucose 6-phosphate; D-Ribulose 1,5-bisphosphate; 6-Phospho-2-dehydro-D-gluconate; D-Glucono-1,5-lactone 6-phosphate; Deoxyribose; Sedoheptulose; 2-Amino-2-deoxy-D-gluconate; 2-Dehydro-3-deoxy-6-phospho-D-gluconate; Sedoheptulose 7-phosphate; D-arabino-Hex-3-ulose 6-phosphate; 2-Keto-D-gluconic acid; D-Glucosaminate-6-phosphate

Modules complete in this genome:
- Pentose phosphate pathway (Pentose phosphate cycle) (M00004)
- PRPP biosynthesis, ribose-5P => PRPP (M00005)
- Pentose phosphate pathway, oxidative phase, glucose-6P => ribulose-5P (M00006)
- Pentose phosphate pathway, non-oxidative phase, fructose-6P => ribose-5P (M00007)

Related pathways:
- Glycolysis / Gluconeogenesis; Pentose and glucuronate interconversions; Galactose metabolism; Purine metabolism; Pyrimidine metabolism; Histidine metabolism; Glyoxylate and dicarboxylate metabolism; Vitamin B6 metabolism
